Organism: Antarctobacter aquimaris. Proteins placed by automatic annotation (unreviewed entries).

Sub-pathway: 5-phospho-alpha-D-ribose 1-diphosphate from D-ribose 5-phosphate (route I)
Step 1 of 1: ribose-phosphate diphosphokinase (EC 2.7.6.1). Genes: prs_1 (MAA8898_01395, A0A238K5K7)
  D-ribose 5-phosphate + ATP = 5-phospho-alpha-D-ribose 1-diphosphate + AMP + H(+) [RHEA:15609]

Sub-pathway: 5-phospho-alpha-D-ribose 1-diphosphate from D-ribose 5-phosphate (route II)
Step 3 of 3: ribose 1,5-bisphosphate phosphokinase (EC 2.7.4.23). Genes: phnN (MAA8898_03815, A0A238KZ19)
  alpha-D-ribose 1,5-bisphosphate + ATP = 5-phospho-alpha-D-ribose 1-diphosphate + ADP [RHEA:20109]

Not placed at a step:
Member: phosphopentomutase (EC 5.4.2.7). Genes: deoB (MAA8898_01372, A0A238K5N9)
  2-deoxy-alpha-D-ribose 1-phosphate = 2-deoxy-D-ribose 5-phosphate [RHEA:27658]
  alpha-D-ribose 1-phosphate = D-ribose 5-phosphate [RHEA:18793]

Pathway: 5-phospho-alpha-D-ribose 1-diphosphate biosynthesis (metabolic intermediate biosynthesis) in Antarctobacter aquimaris.
